# Secondary metabolism > terpenoids > mevalonate pathway > 3-hydroxy-3-methylglutaryl-CoA synthase

Organism: Solanum lycopersicum
Source: MapMan bin assignment (PLAZA 5.0)

Genes assigned to this bin (3):
- HMGS4 (hydroxymethylglutaryl-CoA synthase 4)
- HMGS2 (3-hydroxy-3-methylglutaryl coenzyme A synthase)
- HMGS1 (hydroxymethylglutaryl-CoA synthase 1)

Identifier: 9.1.1.2
Parent bin: Secondary metabolism > terpenoids > mevalonate pathway
